One subsystem of Dekkera_bruxellensis (Yeast-Species-GEMs, models), a genome-scale metabolic model of Brettanomyces bruxellensis: 3 reactions and 3 genes.

reaction | equation | compartment | EC | gene rule | PMID
enolase | 2-phospho-D-glyceric acid <=> H2O + phosphoenolpyruvate | cytoplasm | 4.2.1.11 | A0A3F2XYX3_DEKBR | -
phosphofructokinase | ATP + D-fructose 6-phosphate => ADP + D-fructose 1,6-bisphosphate + H+ | cytoplasm | 2.7.1.11 | A0A3F2Y005_DEKBR or A0A3F2XXQ1_DEKBR | -
phosphofructokinase (s7p) | ATP + sedoheptulose 7-phosphate => ADP + H+ + sedoheptulose 1,7-bisphosphate | cytoplasm | 2.7.1.11 | A0A3F2Y005_DEKBR or A0A3F2XXQ1_DEKBR | -

Subsystem: RNA degradation